immunodeficiency 108
Mus musculus, Rat Genome Database disease ontology annotations

A primary immunodeficiency disease that is characterized mainly by autoinflammation, often manifest as onset of recurrent episodes of abdominal pain associated with fever and elevated inflammatory markers around adolescence and that has material basis in homozygous mutation in the CEBPE gene on chromosome 14q11.

Identifier: DOID:0061077
Synonyms: IMD108; immunodeficiency-108 with autoinflammation; Pelger-Huet-like anomaly and episodic fever with abdominal pain
Parent terms: is a autosomal recessive disease; is a primary immunodeficiency disease; is a Fever; is a Abdominal Pain; is a leukocyte disease
Evidence codes: ISO sequence orthology

Genes annotated directly (1):
- Cebpe (CCAAT/enhancer binding protein epsilon): ISO from ClinVar; ISO from OMIM
